TCA cycle in Tepidibacter 8C15b

Genome GCF_934924865.1 (Clostridia); 6 of 16 orthologous groups present.

- AcnA, Aconitase A (COG1048; EC 4.2.1.3): M2214_RS06270 (WP_248483884.1, 648 aa)
  citrate = D-threo-isocitrate
- LeuB, Isocitrate dehydrogenase (COG0473; EC 1.1.1.42): M2214_RS04985 (WP_248483417.1, 356 aa), M2214_RS06275 (WP_248483886.1, 331 aa)
  D-threo-isocitrate + NADP(+) = 2-oxoglutarate + CO2 + NADPH
- SdhA, Succinate dehydrogenase, flavoprotein subunit (COG1053; EC 1.3.5.1): M2214_RS03550 (WP_248482875.1, 572 aa), M2214_RS13385 (WP_248479565.1, 563 aa)
  a quinone + succinate = fumarate + a quinol
- TtdA, Fumarate hydratase class I, N-terminal domain (COG1951; EC 4.2.1.2): M2214_RS05580 (WP_248483632.1, 280 aa)
  (S)-malate = fumarate + H2O
- FumA, Fumarate hydratase class I, C-terminal domain (COG1838; EC 4.2.1.2): M2214_RS05585 (WP_248483635.1, 186 aa)
  (S)-malate = fumarate + H2O
- Mdh, Malate dehydrogenase (COG0039; EC 1.1.1.37): M2214_RS02160 (WP_248482294.1, 314 aa), M2214_RS12295 (WP_248478758.1, 417 aa)
  (S)-malate + NAD(+) = oxaloacetate + NADH + H(+)
Not found in this genome: GltA (COG0372), AcnB (COG1049), Icd (COG0538), IcdM (COG2838), SucA (COG0567), SucD (COG0074), SucC (COG0045), SdhB/FrdB (COG0479), FumC (COG0114), AllD (COG2055)
